Pathway: Phenylalanine, tyrosine and tryptophan biosynthesis - Pyricularia grisea
KEGG pathway pgri00400
Organism: Pyricularia grisea (Eukaryotes > Fungi > Ascomycetes > Sordariomycetes)
Genes are placed on KEGG's reference pathway by orthology. The organism may not use every step.
Class: Metabolism > Amino acid metabolism

## Shikimate pathway, phosphoenolpyruvate + erythrose-4P => chorismate (module M00022, complete in this genome)
1. Phosphoenolpyruvate + D-Erythrose 4-phosphate => 2-Dehydro-3-deoxy-D-arabino-heptonate 7-phosphate. Phosphoenolpyruvate + D-Erythrose 4-phosphate + H2O <=> 2-Dehydro-3-deoxy-D-arabino-heptonate 7-phosphate + Orthophosphate (R01826, EC 2.5.1.54). Catalysed by 3-deoxy-7-phosphoheptulonate synthase: PgNI_00238, PgNI_11967, PgNI_03144.
2. 2-Dehydro-3-deoxy-D-arabino-heptonate 7-phosphate => 3-Dehydroquinate. 2-Dehydro-3-deoxy-D-arabino-heptonate 7-phosphate <=> 3-Dehydroquinate + Orthophosphate (R03083, EC 4.2.3.4). Catalysed by 3-dehydroquinate synthase: PgNI_11506; pentafunctional AROM polypeptide: PgNI_08108.
3. 3-Dehydroquinate <=> 3-Dehydroshikimate. 3-Dehydroquinate <=> 3-Dehydroshikimate + H2O (R03084, EC 4.2.1.10). Catalysed by 3-dehydroquinate dehydratase I: PgNI_07689; 3-dehydroquinate dehydratase II: PgNI_09287; pentafunctional AROM polypeptide: PgNI_08108.
4. 3-Dehydroshikimate <=> Shikimate. Shikimate + NADP+ <=> 3-Dehydroshikimate + NADPH + H+ (R02413, EC 1.1.1.25). Catalysed by pentafunctional AROM polypeptide: PgNI_08108.
5. Shikimate => Shikimate 3-phosphate. ATP + Shikimate <=> ADP + Shikimate 3-phosphate (R02412, EC 2.7.1.71). Catalysed by pentafunctional AROM polypeptide: PgNI_08108.
6. Shikimate 3-phosphate <=> 5-O-(1-Carboxyvinyl)-3-phosphoshikimate. Phosphoenolpyruvate + Shikimate 3-phosphate <=> Orthophosphate + 5-O-(1-Carboxyvinyl)-3-phosphoshikimate (R03460, EC 2.5.1.19). Catalysed by pentafunctional AROM polypeptide: PgNI_08108.
7. 5-O-(1-Carboxyvinyl)-3-phosphoshikimate => Chorismate. 5-O-(1-Carboxyvinyl)-3-phosphoshikimate <=> Chorismate + Orthophosphate (R01714, EC 4.2.3.5). Catalysed by chorismate synthase: PgNI_00785.

## Tryptophan biosynthesis, chorismate => tryptophan (module M00023, complete in this genome)
1. Chorismate => Anthranilate. Chorismate + Ammonia <=> Anthranilate + Pyruvate + H2O (R00985, EC 4.1.3.27). Catalysed by anthranilate synthase component I: PgNI_09740; anthranilate synthase / indole-3-glycerol phosphate synthase / phosphoribosylanthranilate isomerase: PgNI_00831. Alternatively: Chorismate + L-Glutamine <=> Anthranilate + Pyruvate + L-Glutamate (R00986, EC 4.1.3.27). Catalysed by anthranilate synthase component I: PgNI_09740; anthranilate synthase / indole-3-glycerol phosphate synthase / phosphoribosylanthranilate isomerase: PgNI_00831.
2. Anthranilate <=> N-(5-Phospho-D-ribosyl)anthranilate. N-(5-Phospho-D-ribosyl)anthranilate + Diphosphate <=> Anthranilate + 5-Phospho-alpha-D-ribose 1-diphosphate (R01073, EC 2.4.2.18). Catalysed by anthranilate phosphoribosyltransferase: PgNI_09589.
3. N-(5-Phospho-D-ribosyl)anthranilate <=> 1-(2-Carboxyphenylamino)-1-deoxy-D-ribulose 5-phosphate (R03509, EC 5.3.1.24). Catalysed by anthranilate synthase / indole-3-glycerol phosphate synthase / phosphoribosylanthranilate isomerase: PgNI_00831.
4. 1-(2-Carboxyphenylamino)-1-deoxy-D-ribulose 5-phosphate <=> Indoleglycerol phosphate. 1-(2-Carboxyphenylamino)-1-deoxy-D-ribulose 5-phosphate <=> Indoleglycerol phosphate + CO2 + H2O (R03508, EC 4.1.1.48). Catalysed by anthranilate synthase / indole-3-glycerol phosphate synthase / phosphoribosylanthranilate isomerase: PgNI_00831.
5. Indoleglycerol phosphate <=> L-Tryptophan. L-Serine + Indoleglycerol phosphate <=> L-Tryptophan + D-Glyceraldehyde 3-phosphate + H2O (R02722, EC 4.2.1.20). Catalysed by tryptophan synthase: PgNI_00962.

## Phenylalanine biosynthesis, chorismate => phenylpyruvate => phenylalanine (module M00024, complete in this genome)
1. Chorismate <=> Prephenate (R01715, EC 5.4.99.5). Catalysed by chorismate mutase: PgNI_03783.
2. Prephenate => Phenylpyruvate. Prephenate <=> Phenylpyruvate + H2O + CO2 (R01373, EC 4.2.1.51, 4.2.1.91). Catalysed by cyclohexadienyl dehydratase: PgNI_04078; prephenate dehydratase: PgNI_09984.
3. Phenylpyruvate <=> L-Phenylalanine. L-Phenylalanine + 2-Oxoglutarate <=> Phenylpyruvate + L-Glutamate (R00694, EC 2.6.1.1, 2.6.1.5, 2.6.1.57, 2.6.1.9). Catalysed by histidinol-phosphate aminotransferase: PgNI_11484; aromatic amino acid aminotransferase I / 2-aminoadipate transaminase: PgNI_06329; aspartate aminotransferase, cytoplasmic: PgNI_06734, PgNI_01233; aspartate aminotransferase, mitochondrial: PgNI_00958.

## Tyrosine biosynthesis, chorismate => HPP => tyrosine (module M00025, complete in this genome)
1. Chorismate <=> Prephenate. Reaction R01715 (PgNI_03783), as in step 1 of module M00024.
2. Prephenate <=> 3-(4-Hydroxyphenyl)pyruvate. Prephenate + NADP+ <=> 3-(4-Hydroxyphenyl)pyruvate + CO2 + NADPH + H+ (R01730, EC 1.3.1.13). Catalysed by prephenate dehydrogenase (NADP+): PgNI_09441.
3. 3-(4-Hydroxyphenyl)pyruvate <=> L-Tyrosine. L-Tyrosine + 2-Oxoglutarate <=> 3-(4-Hydroxyphenyl)pyruvate + L-Glutamate (R00734, EC 2.6.1.1, 2.6.1.5, 2.6.1.57, 2.6.1.9). Catalysed by histidinol-phosphate aminotransferase: PgNI_11484; aromatic amino acid aminotransferase I / 2-aminoadipate transaminase: PgNI_06329; aspartate aminotransferase, cytoplasmic: PgNI_06734, PgNI_01233; aspartate aminotransferase, mitochondrial: PgNI_00958.

## Further reactions
L-Arogenate => L-Phenylalanine. L-Arogenate <=> L-Phenylalanine + H2O + CO2 (R00691, EC 4.2.1.51, 4.2.1.91). Catalysed by cyclohexadienyl dehydratase: PgNI_04078; prephenate dehydratase: PgNI_09984.
3-Dehydroshikimate => 3,4-Dihydroxybenzoate. 3-Dehydroshikimate <=> 3,4-Dihydroxybenzoate + H2O (R01627, EC 4.2.1.118). Catalysed by 3-dehydroshikimate dehydratase: PgNI_09288.
Quinate <=> 3-Dehydroquinate. Quinate + NAD+ <=> 3-Dehydroquinate + NADH + H+ (R01872, EC 1.1.1.24). Catalysed by quinate dehydrogenase: PgNI_09286.

## Modules complete in this genome
Shikimate pathway, phosphoenolpyruvate + erythrose-4P => chorismate (M00022)
Tryptophan biosynthesis, chorismate => tryptophan (M00023)
Phenylalanine biosynthesis, chorismate => phenylpyruvate => phenylalanine (M00024)
Tyrosine biosynthesis, chorismate => HPP => tyrosine (M00025)
